# Lipid metabolism > fatty acid biosynthesis > mitochondrial fatty acid synthase (mtFAS) system > enoyl-ACP reductase (mtER)

Organism: Oropetium thomaeum
Source: MapMan bin assignment (PLAZA 5.0)

Genes assigned to this bin (1):
- Ot_Chr2_gn32624

Identifier: 5.1.5.7
Parent bin: Lipid metabolism > fatty acid biosynthesis > mitochondrial fatty acid synthase (mtFAS) system
